Pathway: Galactose metabolism - Qipengyuania gelatinilytica
KEGG pathway qge00052
Organism: Qipengyuania gelatinilytica (Prokaryotes > Bacteria > Alphaproteobacteria > Qipengyuania)
The steps and any description are KEGG's general ones. This genome's genes are matched to them by orthology.
Class: Metabolism > Carbohydrate metabolism

[Galactose degradation, Leloir pathway, galactose => alpha-D-glucose-1P (module M00632, complete in this genome)]
Step 1: D-Galactose <=> alpha-D-Galactose (R10619, EC 5.1.3.3). Catalysed by aldose 1-epimerase: K3136_05760.
Step 2: alpha-D-Galactose => alpha-D-Galactose 1-phosphate. ATP + alpha-D-Galactose <=> ADP + alpha-D-Galactose 1-phosphate (R01092, EC 2.7.1.6). Catalysed by galactokinase: galK (K3136_05755).
Step 3: alpha-D-Galactose 1-phosphate + UDP-glucose <=> UDP-alpha-D-galactose + D-Glucose 1-phosphate. UDP-glucose + alpha-D-Galactose 1-phosphate <=> D-Glucose 1-phosphate + UDP-alpha-D-galactose (R00955, EC 2.7.7.12). Catalysed by UDPglucose--hexose-1-phosphate uridylyltransferase: K3136_05750.
Step 4: UDP-alpha-D-galactose <=> UDP-glucose. UDP-glucose <=> UDP-alpha-D-galactose (R00291, EC 5.1.3.2). Catalysed by UDP-glucose 4-epimerase: galE (K3136_06495).

[Further reactions]
alpha-D-Glucose <=> alpha-D-Glucose 6-phosphate. ATP + alpha-D-Glucose <=> ADP + alpha-D-Glucose 6-phosphate (R01786, EC 2.7.1.2). Catalysed by glucokinase: glk (K3136_11420).
Galactan => D-Galactose. Galactan + H2O <=> D-Galactose + Galactan (R01105, EC 3.2.1.23). Catalysed by beta-galactosidase: K3136_05735.
alpha-D-Galactosyl-(1->3)-1D-myo-inositol <=> D-Galactose + myo-Inositol. alpha-D-Galactosyl-(1->3)-1D-myo-inositol + H2O <=> myo-Inositol + D-Galactose (R01194, EC 3.2.1.22). Catalysed by alpha-galactosidase: K3136_05745.
Raffinose => Sucrose. Raffinose + H2O <=> D-Galactose + Sucrose (R01103, EC 3.2.1.22). Catalysed by alpha-galactosidase: K3136_05745.
Sucrose => D-Glucose + D-Fructose. Sucrose + H2O <=> D-Fructose + D-Glucose (R00801, EC 3.2.1.20). Catalysed by alpha-glucosidase: K3136_12305, K3136_12310.
Melibiose => D-Galactose + D-Glucose. Melibiose + H2O <=> D-Galactose + D-Glucose (R01101, EC 3.2.1.22). Catalysed by alpha-galactosidase: K3136_05745.
Stachyose => D-Galactose + Raffinose. Stachyose + H2O <=> Raffinose + D-Galactose (R03634, EC 3.2.1.22). Catalysed by alpha-galactosidase: K3136_05745.
D-Gal alpha 1->6D-Gal alpha 1->6D-Glucose => Melibiose + D-Galactose. D-Gal alpha 1->6D-Gal alpha 1->6D-Glucose + H2O <=> D-Galactose + Melibiose (R05549, EC 3.2.1.22). Catalysed by alpha-galactosidase: K3136_05745.
D-Glucose 1-phosphate <=> UDP-glucose. UTP + D-Glucose 1-phosphate <=> Diphosphate + UDP-glucose (R00289, EC 2.7.7.9). Catalysed by UTP--glucose-1-phosphate uridylyltransferase: galU (K3136_07695).
3-beta-D-Galactosyl-sn-glycerol <=> Glycerol + D-Galactose. 3-beta-D-Galactosyl-sn-glycerol + H2O <=> D-Galactose + Glycerol (R01104, EC 3.2.1.22). Catalysed by alpha-galactosidase: K3136_05745.
Epimelibiose <=> D-Mannose + D-Galactose. Epimelibiose + H2O <=> D-Mannose + D-Galactose (R01329, EC 3.2.1.22). Catalysed by alpha-galactosidase: K3136_05745.
Melibiitol <=> D-Sorbitol + D-Galactose. Melibiitol + H2O <=> D-Sorbitol + D-Galactose (R02926, EC 3.2.1.22). Catalysed by alpha-galactosidase: K3136_05745.

[Modules complete in this genome]
Galactose degradation, Leloir pathway, galactose => alpha-D-glucose-1P (M00632)
UDP-Gal biosynthesis, Gal => UDP-Gal (M00554)
